One subsystem of AGORA2 Escherichia coli 536A, a genome-scale metabolic model of Escherichia coli 536A, version 2.01: 3 reactions and 1 gene.

1. a-galactosidase (melibiose), EC 3.2.1.22
   Water + Melibiose -> D-Galactose + D-glucose  (cytosol)
   Genes: Escherichia_coli_536A__.RAST.CDS.1651

2. a-galactosidase (stachyose), EC 3.2.1.22
   Water + Stachyose <-> D-Galactose + Raffinose  (cytosol)
   Genes: Escherichia_coli_536A__.RAST.CDS.1651

3. Raffinose galactohydrolase, EC 3.2.1.22
   Water + Raffinose -> D-Galactose + Sucrose  (cytosol)
   Genes: Escherichia_coli_536A__.RAST.CDS.1651

Subsystem: Plant polysaccharide degradation